# autosomal dominant dyskeratosis congenita 3

Organism: Mus musculus
Source: Rat Genome Database disease ontology annotations
Evidence codes: ISO sequence orthology

A dyskeratosis congenita that has material basis in an autosomal dominant mutation of the TINF2 gene on chromosome 14q12.

Genes annotated directly (2):
- Tinf2 (Terf1 (TRF1)-interacting nuclear factor 2): ISO from OMIM; ISO from ClinVar PMID:18252230
- Tnxb (tenascin XB): ISO from ClinVar PMID:25741868

Identifier: DOID:0070018
Synonyms: DKCA3
Parent terms: is a Autosomal Dominant Dyskeratosis Congenita
